# Protein homeostasis > ubiquitin-proteasome system > ubiquitin-fold protein conjugation > ubiquitin conjugation (ubiquitylation) > ubiquitin-ligase E3 activities > RING-domain E3 ligase activities > E3 ubiquitin ligase (FLY)

Organism: Avicennia marina
Source: MapMan bin assignment (PLAZA 5.0)

Genes assigned to this bin (1):
- MSTRG.6802

Identifier: 19.2.2.1.4.3.8
Parent bin: Protein homeostasis > ubiquitin-proteasome system > ubiquitin-fold protein conjugation > ubiquitin conjugation (ubiquitylation) > ubiquitin-ligase E3 activities > RING-domain E3 ligase activities
